Folate biosynthesis in Limnohabitans 63ED37-2

Genome GCF_001412535.1 (Betaproteobacteria); 7 of 9 orthologous groups present.

- FolE, GTP cyclohydrolase I (COG0302; EC 3.5.4.16): L63ED372_RS12495 (WP_156343697.1, 242 aa)
- NIF3, GTP cyclohydrolase II (COG0327; EC 3.5.4.16): L63ED372_RS12795 (WP_231624498.1, 259 aa)
- FolB, Dihydroneopterin aldolase (COG1539; EC 4.1.2.25): L63ED372_RS01780 (WP_019426540.1, 123 aa), L63ED372_RS01785 (WP_062402468.1, 131 aa), L63ED372_RS05630 (WP_062404204.1, 135 aa)
- FolK, 7,8-dihydro-6-hydroxymethylpterin-pyrophosphokinase (COG0801; EC 2.7.6.3): L63ED372_RS09355 (WP_062407887.1, 159 aa)
- FolP, Dihydropteroate synthase (COG0294; EC 2.5.1.15): L63ED372_RS07640 (WP_197275337.1, 295 aa)
- FolC, Folylpolyglutamate synthase/Dihydrofolate synthase (COG0285; EC 6.3.2.12;EC 6.3.2.17): L63ED372_RS03790 (WP_062403530.1, 429 aa)
- FolA, Dihydrofolate reductase (COG0262; EC 1.5.1.3): L63ED372_RS07100 (WP_062404801.1, 164 aa)
Not found in this genome: FolE2 (COG1469), PhoA (COG1785)
